Organism: Agrobacterium deltaense NCPPB 1641. Proteins placed by automatic annotation (unreviewed entries).

Sub-pathway: L-homocysteine from O-succinyl-L-homoserine
Step 1 of 1. Genes: metZ (AGR7A_Cc290182, A0A1S7TP96)
  O-succinyl-L-homoserine + hydrogen sulfide = L-homocysteine + succinate [RHEA:27826]

Sub-pathway: L-homoserine from L-aspartate
Step 1 of 3: aspartate kinase (EC 2.7.2.4). Genes: lysC (AGR7A_Lc100007, A0A1S7TTN3)
  L-aspartate + ATP = 4-phospho-L-aspartate + ADP [RHEA:23776]
Step 2 of 3: aspartate-semialdehyde dehydrogenase (EC 1.2.1.11). Genes: asd (AGR7A_Cc20023, A0A1S7TKJ6)
  L-aspartate 4-semialdehyde + phosphate + NADP(+) = 4-phospho-L-aspartate + NADPH + H(+) [RHEA:24284]

Sub-pathway: L-methionine from L-homocysteine (MetE route)
Step 1 of 1: 5-methyltetrahydropteroyltriglutamate--homocysteine S-methyltransferase (EC 2.1.1.14). Genes: metE (AGR7A_Lc120721, A0A1S7TZ36)
  5-methyltetrahydropteroyltri-L-glutamate + L-homocysteine = tetrahydropteroyltri-L-glutamate + L-methionine [RHEA:21196]

Sub-pathway: L-methionine from L-homocysteine (MetH route)
Step 1 of 1: methionine synthase (EC 2.1.1.13). Genes: metH (AGR7A_Cc120088, A0A1S7TIY2)
  (6S)-5-methyl-5,6,7,8-tetrahydrofolate + L-homocysteine = (6S)-5,6,7,8-tetrahydrofolate + L-methionine [RHEA:11172]

Sub-pathway: O-acetyl-L-homoserine from L-homoserine
Step 1 of 1: homoserine O-acetyltransferase (EC 2.3.1.31). Genes: metA (AGR7A_Cc290727, A0A1S7TQV3)
  L-homoserine + acetyl-CoA = O-acetyl-L-homoserine + CoA [RHEA:13701]

Not placed at a step:
Other members. Genes: hom (AGR7A_Cc200065, A0A1S7TKU8)

Pathway: L-methionine biosynthesis via de novo pathway (amino-acid biosynthesis) in Agrobacterium deltaense NCPPB 1641.
